Chondroitin sulfate biosynthesis in Irena cyanogastra

Class: Glycan metabolism. Proteins placed by automatic annotation (unreviewed entries).

Member: protein xylosyltransferase (EC 2.4.2.26). Genes: Xylt2 (IRECYA_R08512, A0A7K9QUP6), Xylt1 (IRECYA_R03182, A0A7K9R7A8)
  L-seryl-[protein] + UDP-alpha-D-xylose = 3-O-(beta-D-xylosyl)-L-seryl-[protein] + UDP + H(+) [RHEA:50192]
